Biotin biosynthesis in Agrobacterium tumefaciens str. B6

Class: Cofactor biosynthesis. Proteins placed by automatic annotation (unreviewed entries).

Sub-pathway: 7,8-diaminononanoate from 8-amino-7-oxononanoate (SAM route)
Step 1 of 1: adenosylmethionine--8-amino-7-oxononanoate transaminase (EC 2.6.1.62). Genes: bioA (AGR4A_Lc40743, A0A822V879)
  (8S)-8-amino-7-oxononanoate + S-adenosyl-L-methionine = S-adenosyl-4-methylsulfanyl-2-oxobutanoate + (7R,8S)-7,8-diammoniononanoate [RHEA:16861]

Sub-pathway: biotin from 7,8-diaminononanoate
Step 1 of 2: dethiobiotin synthase (EC 6.3.3.3). Genes: bioD (AGR4A_Lc40742, A0A822V987)
  (7R,8S)-7,8-diammoniononanoate + CO2 + ATP = (4R,5S)-dethiobiotin + ADP + phosphate + 3 H(+) [RHEA:15805]
  (7R,8S)-8-amino-7-(carboxyamino)nonanoate + ATP = (4R,5S)-dethiobiotin + ADP + phosphate + H(+) [RHEA:63684]
Step 2 of 2: biotin synthase (EC 2.8.1.6). Genes: bioB (AGR4A_Lc40740, A0A822V819)
  (4R,5S)-dethiobiotin + (sulfur carrier)-SH + 2 reduced [2Fe-2S]-[ferredoxin] + 2 S-adenosyl-L-methionine = (sulfur carrier)-H + biotin + 2 5'-deoxyadenosine + 2 L-methionine + 2 oxidized [2Fe-2S]-[ferredoxin] [RHEA:22060]

Not placed at a step:
Member. Genes: fabH (AGR4A_Lc40744, A0A822V8V9)
  malonyl-[ACP] + an acyl-CoA + H(+) = a 3-oxoacyl-[ACP] + CO2 + CoA [RHEA:44448]
  glutaryl-CoA + malonyl-[ACP] + H(+) = 3-oxo-6-carboxyhexanoyl-[ACP] + CO2 + CoA [RHEA:67904]
